Organism: Spirodela polyrhiza
Source: MapMan bin assignment (PLAZA 5.0)

Genes assigned to this bin (3):
- Spipo1G0035600
- Spipo26G0017400
- Spipo3G0019100

MapMan bin: Cell wall organisation > lignin > monolignol biosynthesis > Cyt-P450 hydroxylase scaffold protein (MSBP)
Identifier: 21.6.1.9
Parent bin: Cell wall organisation > lignin > monolignol biosynthesis
